3,4-dihydroxybenzoate biosynthesis in Glaciihabitans tibetensis

Class: Aromatic compound metabolism. Proteins placed by automatic annotation (unreviewed entries).

Sub-pathway: 3,4-dihydroxybenzoate from 3-dehydroquinate
Step 2 of 2: 3-dehydroshikimate dehydratase (EC 4.2.1.118). Genes: B0I08_103381 (A0A2T0VG44)
  3-dehydroshikimate = 3,4-dihydroxybenzoate + H2O [RHEA:24848]
